One subsystem of EMBL GEMs Tropicibacter naphthalenivorans DSM 19561, a genome-scale metabolic model of Tropicibacter naphthalenivorans DSM 19561: 17 reactions and 10 genes.
The model file names no subsystems; reactions are grouped by the subsystem or pathway that their identifiers have in BiGG, VMH, KEGG or MetaCyc, so a group may be only a fragment of its pathway.

- Acetyl-CoA + L-Homoserine <=> CoA + O Acetyl L homoserine in the cytosol. Homoserine O trans acetylase (EC 2.3.1.31), encoded by WP_058246513.1 or WP_058246897.1.
- Hydrogen sulfide + O Acetyl L homoserine => Acetate + H+ + L-Homocysteine in the cytosol. O acetylhomoserine  thiol  lyase (EC 2.5.1.49), encoded by WP_058246513.1.
- S-Adenosyl-L-homocysteine + H2O <=> Adenosine + L-Homocysteine in the cytosol. Adenosylhomocysteinase (EC 3.3.1.1), encoded by WP_058248003.1.
- 5-Methyltetrahydrofolate + L-Homocysteine => H+ + L-Methionine + 5,6,7,8-Tetrahydrofolate in the cytosol. Methionine synthase (EC 2.1.1.13), encoded by WP_058246706.1 or WP_058247070.1.
- ATP + H2O + L-Methionine => S-Adenosyl-L-methionine + Phosphate + Diphosphate in the cytosol. Methionine adenosyltransferase (EC 2.5.1.6), encoded by WP_058249382.1.
- S-Adenosyl-L-methionine + Cytosine <=> S-Adenosyl-L-homocysteine + H+ + 5-Methylcytosine in the cytosol. Cytosine 5 methyltransferase (EC 2.1.1.37), no gene assigned.
- H2O + L-Methionine => 2-Oxobutanoate + Ammonium + Methanethiol in the cytosol. Methionine g lyase (EC 4.4.1.11), encoded by WP_058246965.1.
- Hydrogen peroxide + L-Methionine => H2O + L-Methionine Sulfoxide in the cytosol. Methionine oxidation (spontaneous), spontaneous (no gene).
- L-Methionine Sulfoxide + Reduced thioredoxin => H2O + L-Methionine + Oxidized thioredoxin in the cytosol. L-methionine-S-oxide reductase (EC 1.8.4.14), encoded by WP_058247500.1 or WP_058247501.1.
- Hydrogen peroxide + L-Methionine => H2O + L-methionine-R-sulfoxide in the cytosol. Methionine oxidation 2 (spontaneous), spontaneous (no gene).
- L-methionine-R-sulfoxide + Reduced thioredoxin => H2O + L-Methionine + Oxidized thioredoxin in the cytosol. L-methionine-R-sulfoxide reductase (EC 1.8.4.14), encoded by WP_058247501.1.
- L-Homoserine + Succinyl-CoA => CoA + O-Succinyl-L-homoserine in the cytosol. Homoserine O-succinyltransferase (EC 2.3.1.46), encoded by WP_058246897.1.
- L-Cysteine + O-Succinyl-L-homoserine => L-Cystathionine + H+ + Succinate in the cytosol. O-succinylhomoserine lyase (L-cysteine) (EC 2.5.1.48), encoded by WP_058246513.1 or WP_058246965.1.
- L-Cystathionine + H2O => 2-Oxobutanoate + L-Cysteine + Ammonium in the cytosol. Cystathionine g lyase (EC 4.4.1.1), encoded by WP_058246965.1.
- L-Cystathionine + H2O => L-Homocysteine + Ammonium + Pyruvate in the cytosol. Cystathionine b-lyase (EC 4.4.1.8), encoded by WP_058246513.1 or WP_058246965.1 or WP_058247442.1.
- Hydrogen sulfide + O-Succinyl-L-homoserine => H+ + L-Homocysteine + Succinate in the cytosol. O-succinylhomoserine lyase (H2S) (EC 2.5.1.48), encoded by WP_058246513.1 or WP_058246965.1.
- H2O + O-Succinyl-L-homoserine => 2-Oxobutanoate + H+ + Ammonium + Succinate in the cytosol. O succinylhomoserine lyase  elimination   reversible (EC 4.2.99.9), encoded by WP_058246965.1.

Genes: WP_058248003.1, WP_058246513.1, WP_058246965.1, WP_058247442.1, WP_058246897.1, WP_058249382.1, WP_058246706.1, WP_058247070.1, WP_058247500.1, WP_058247501.1

Subsystem: Methionine Metabolism